One subsystem of EMBL GEMs Thermithiobacillus tepidarius DSM 3134, a genome-scale metabolic model of Thermithiobacillus tepidarius DSM 3134: 10 reactions and 1 gene.
The model file names no subsystems; reactions are grouped by the subsystem or pathway that their identifiers have in BiGG, VMH, KEGG or MetaCyc, so a group may be only a fragment of its pathway.

- (R)-3-Hydroxydecanoyl-[acyl-carrier protein] + CoA <=> Acyl carrier protein + (R)-Hydroxydecanoyl-CoA in the cytosol. 3 Hydroxyacyl ACPCoA Transacylase, no gene assigned.
- (R)-3-Hydroxydodecanoyl-[acyl-carrier protein] + CoA <=> Acyl carrier protein + (R)-3-Hydroxydodecanoyl-CoA in the cytosol. 3 Hydroxyacyl ACPCoA Transacylase, no gene assigned.
- (R)-3-Hydroxytetradecanoyl-[acyl-carrier protein] + CoA <=> Acyl carrier protein + (R)-3-hydroxytetradecanoyl-coa in the cytosol. 3 Hydroxyacyl ACPCoA Transacylase, no gene assigned.
- (R)-3-Hydroxyhexanoyl-[acyl-carrier protein] + CoA <=> Acyl carrier protein + (R)-Hydroxyhexanoyl-CoA in the cytosol. 3 Hydroxyacyl ACPCoA Transacylase, no gene assigned.
- (R)-3-Hydroxyoctanoyl-[acyl-carrier protein] + CoA <=> Acyl carrier protein + (R)-Hydroxyoctanoyl-CoA in the cytosol. 3 Hydroxyacyl ACPCoA Transacylase, no gene assigned.
- 3-Oxooctanoyl-CoA + H+ + NADPH <=> NADP+ + (R)-Hydroxyoctanoyl-CoA in the cytosol. 3R  3 Hydroxyacyl CoANADP oxidoreductase (EC 1.1.1.36), encoded by WP_028989544.1.
- 3-Oxohexanoyl-CoA + H+ + NADPH <=> NADP+ + (R)-Hydroxyhexanoyl-CoA in the cytosol. 3R  3 Hydroxyacyl CoANADP oxidoreductase (EC 1.1.1.36), encoded by WP_028989544.1.
- 3-Oxotetradecanoyl-CoA + H+ + NADPH <=> NADP+ + (R)-3-hydroxytetradecanoyl-coa in the cytosol. 3R  3 Hydroxyacyl CoANADP oxidoreductase (EC 1.1.1.36), encoded by WP_028989544.1.
- 3-Oxododecanoyl-CoA + H+ + NADPH <=> NADP+ + (R)-3-Hydroxydodecanoyl-CoA in the cytosol. R  Hydroxyacyl CoANADP oxidoreductase, encoded by WP_028989544.1.
- 3-Oxodecanoyl-CoA + H+ + NADPH <=> NADP+ + (R)-Hydroxydecanoyl-CoA in the cytosol. 3R  3 Hydroxyacyl CoANADP oxidoreductase (EC 1.1.1.36), encoded by WP_028989544.1.

Subsystem: PHAs Metabolism